MapMan bin: Vesicle trafficking > Coat protein I (COPI) coatomer machinery > coat protein complex > cargo adaptor F-subcomplex
Species: Chondrus crispus
Database: MapMan bin assignment (Mercator4 X4, Ensembl Plants 39)
Identifier: 22.3.1.4
Parent bin: Vesicle trafficking > Coat protein I (COPI) coatomer machinery > coat protein complex
Child terms with annotated genes: Vesicle trafficking > Coat protein I (COPI) coatomer machinery > coat protein complex > cargo adaptor F-subcomplex > beta subunit (1); Vesicle trafficking > Coat protein I (COPI) coatomer machinery > coat protein complex > cargo adaptor F-subcomplex > gamma subunit (1); Vesicle trafficking > Coat protein I (COPI) coatomer machinery > coat protein complex > cargo adaptor F-subcomplex > delta subunit (1)

Vesicle trafficking > Coat protein I (COPI) coatomer machinery > coat protein complex > cargo adaptor F-subcomplex > beta subunit (1):
CHC_T00003146001

Vesicle trafficking > Coat protein I (COPI) coatomer machinery > coat protein complex > cargo adaptor F-subcomplex > gamma subunit (1):
CHC_T00009109001

Vesicle trafficking > Coat protein I (COPI) coatomer machinery > coat protein complex > cargo adaptor F-subcomplex > delta subunit (1):
- CHC_T00009496001 (Coatomer subunit delta)
